# Protein modification > targeting peptide maturation > endomembrane system > SPC endoplasmic signal peptidase complex > component SPCs1

Organism: Solanum lycopersicum
Source: MapMan bin assignment (MapMan store resource 539)

Genes assigned to this bin (1):
- Solyc03g005740

Identifier: 18.11.1.1.2
Parent bin: Protein modification > targeting peptide maturation > endomembrane system > SPC endoplasmic signal peptidase complex
